GMP biosynthesis in Nocardioides aurantiacus

Class: Purine metabolism. Proteins placed by automatic annotation (unreviewed entries).

Sub-pathway: GMP from XMP (L-Gln route)
Step 1 of 1: GMP synthase (glutamine-hydrolyzing) (EC 6.3.5.2). Genes: guaA (EDD33_0876, A0A3N2CR89)
  XMP + L-glutamine + ATP + H2O = GMP + L-glutamate + AMP + diphosphate + 2 H(+) [RHEA:11680]
